# RNA processing > RNA modification > mRNA methylation > adenosine N6-methylation > adenosine N6-methyltransferase complex > regulatory component FIP37

Organism: Vaccinium macrocarpon
Source: MapMan bin assignment (PLAZA 5.0)

Genes assigned to this bin (2):
- vmacro19323
- vmacro19322

Identifier: 16.5.8.1.1.3
Parent bin: RNA processing > RNA modification > mRNA methylation > adenosine N6-methylation > adenosine N6-methyltransferase complex
